L-threonine biosynthesis in Lasiodiplodia theobromae

Class: Amino-acid biosynthesis. Proteins placed by automatic annotation (unreviewed entries).

Sub-pathway: L-threonine from L-aspartate
Step 2 of 5: aspartate-semialdehyde dehydrogenase (EC 1.2.1.11). Genes: DBV05_g2926 (A0A5N5DL65)
  L-aspartate 4-semialdehyde + phosphate + NADP(+) = 4-phospho-L-aspartate + NADPH + H(+) [RHEA:24284]
Step 3 of 5: homoserine dehydrogenase (EC 1.1.1.3). Genes: DBV05_g5354 (A0A5N5DDQ0)
  L-homoserine + NADP(+) = L-aspartate 4-semialdehyde + NADPH + H(+) [RHEA:15761]
Step 4 of 5: homoserine kinase (EC 2.7.1.39). Genes: THR1 (DBV05_g7783, A0A5N5D7Q7)
  L-homoserine + ATP = O-phospho-L-homoserine + ADP + H(+) [RHEA:13985]

Not placed at a step:
Other members. Genes: thrc (DBV05_g11124, A0A5N5CXX4)
